Biotin biosynthesis in Plesiocystis pacifica SIR-1

Class: Cofactor biosynthesis. Proteins placed by automatic annotation (unreviewed entries).

Sub-pathway: 7,8-diaminononanoate from 8-amino-7-oxononanoate (SAM route)
Step 1 of 1: adenosylmethionine--8-amino-7-oxononanoate transaminase (EC 2.6.1.62). Genes: bioA (PPSIR1_04358, A6GBA1)
  (8S)-8-amino-7-oxononanoate + S-adenosyl-L-methionine = S-adenosyl-4-methylsulfanyl-2-oxobutanoate + (7R,8S)-7,8-diammoniononanoate [RHEA:16861]

Sub-pathway: biotin from 7,8-diaminononanoate
Step 1 of 2: dethiobiotin synthase (EC 6.3.3.3). Genes: bioD (PPSIR1_32779, A6GJ24)
  (7R,8S)-7,8-diammoniononanoate + CO2 + ATP = (4R,5S)-dethiobiotin + ADP + phosphate + 3 H(+) [RHEA:15805]
Step 2 of 2: biotin synthase (EC 2.8.1.6). Genes: PPSIR1_07967 (A6GG23)
  (4R,5S)-dethiobiotin + (sulfur carrier)-SH + 2 reduced [2Fe-2S]-[ferredoxin] + 2 S-adenosyl-L-methionine = (sulfur carrier)-H + biotin + 2 5'-deoxyadenosine + 2 L-methionine + 2 oxidized [2Fe-2S]-[ferredoxin] [RHEA:22060]
